# Peroxisome - Streptomyces nigra
KEGG pathway snz04146
Organism: Streptomyces nigra (Prokaryotes > Bacteria > Actinomycetota > Streptomyces)
The steps and any description are KEGG's general ones. This genome's genes are matched to them by orthology.
Only part of this genome's gene assignments is listed here.
Class: Cellular Processes > Transport and catabolism

Peroxisomes are essential organelles that play a key role in redox signalling and lipid homeostasis. They contribute to many crucial metabolic processes such as fatty acid oxidation, biosynthesis of ether lipids and free radical detoxification. The biogenesis of peroxisomes starts with the early peroxins PEX3, PEX16 and PEX19 and proceeds via several steps. The import of membrane proteins into peroxisomes needs PEX19 for recognition, targeting and insertion via docking at PEX3. Matrix proteins in the cytosol are recognized by peroxisomal targeting signals (PTS) and transported to the docking complex at the peroxisomal membrane. Peroxisomes' deficiencies lead to severe and often fatal inherited peroxisomal disorders (PD). PDs are usually classified in two groups. The first group is disorders of peroxisome biogenesis which include Zellweger syndrome, and the second group is single peroxisomal enzyme deficiencies.

[Genes]
- DC008_30295: NADP-dependent isocitrate dehydrogenase [K00031; EC 1.1.1.42]
- DC008_32205: FAD-binding oxidoreductase [K00803; EC 2.5.1.26]
- DC008_12250: hydroxymethylglutaryl-CoA lyase [K01640; EC 4.1.3.4]
- DC008_29500: carnitine dehydratase [K01796; EC 5.1.99.4]
- DC008_02765: acyl-CoA synthetase [K01897; EC 6.2.1.3]
- DC008_06550: acyl-CoA synthetase [K01897; EC 6.2.1.3]
- DC008_09055: long-chain fatty acid--CoA ligase [K01897; EC 6.2.1.3]
- DC008_11005: long-chain fatty acid--CoA ligase [K01897; EC 6.2.1.3]
- DC008_11990: long-chain fatty acid--CoA ligase [K01897; EC 6.2.1.3]
- DC008_20110: long-chain fatty acid--CoA ligase [K01897; EC 6.2.1.3]
- DC008_28730: long-chain fatty acid--CoA ligase [K01897; EC 6.2.1.3]
- DC008_31985: long-chain fatty acid--CoA ligase [K01897; EC 6.2.1.3]
- DC008_34995: long-chain fatty acid--CoA ligase [K01897; EC 6.2.1.3]
- DC008_23005: NAD(+) diphosphatase [K03426; EC 3.6.1.22]
- DC008_23125: catalase [K03781; EC 1.11.1.6]
- DC008_33350: catalase HPII [K03781; EC 1.11.1.6]
- DC008_11460: superoxide dismutase [K04564; EC 1.15.1.1]
